EMBL GEMs Caldilinea aerophila DSM 14535 NBRC 104270: Propanoate metabolism
Organism: Caldilinea aerophila DSM 14535 NBRC 104270
3 reactions and 5 genes.
The model file names no subsystems; reactions are grouped by the subsystem or pathway that their identifiers have in BiGG, VMH, KEGG or MetaCyc, so a group may be only a fragment of its pathway.

1. Acetyl-CoA synthase (propionate) (ACS2), EC 6.2.1.17
   ATP + CoA + Propionate (n-C3:0) => AMP + Propanoyl-CoA + Diphosphate  (cytosol)
   Genes: WP_014433194.1 or WP_014433771.1

2. Propionyl-CoA carboxylase (PPCOAC), EC 6.4.1.3
   ATP + Bicarbonate + Propanoyl-CoA => ADP + H+ + (S)-Methylmalonyl-CoA + Phosphate  (cytosol)
   Genes: WP_014432048.1 and WP_014435087.1

3. (S)-Methylmalonate semialdehyde:NAD+ oxidoreductase (CoA-propanoylating) (MMTSAO), EC 1.2.1.27
   CoA + NAD+ + (S)-Methylmalonate semialdehyde => CO2 + NADH + Propanoyl-CoA  (cytosol)
   Genes: WP_014433892.1